Organism: Hordeum vulgare
Source: MapMan bin assignment (PLAZA 5.0)

Genes assigned to this bin (1):
- Horvu_MOREX_6H01G189100

MapMan bin: RNA processing > organelle machinery > RNA modification > C-to-U RNA editing > PPR-type RNA editing factor activities > RNA editing factor (MEF11)
Identifier: 16.11.3.3.4.9
Parent bin: RNA processing > organelle machinery > RNA modification > C-to-U RNA editing > PPR-type RNA editing factor activities
